Organism: Jiangella alkaliphila. Proteins placed by automatic annotation (unreviewed entries).

Member: D-alanine--D-alanine ligase (EC 6.3.2.4). Genes: ddl (SAMN04488563_0738, A0A1H2GYC2), ddl (SAMN04488563_1080, A0A1H2HJI7), ddl (SAMN04488563_3786, A0A1H2KGW3), ddl (SAMN04488563_5532, A0A1H2LAC1)
  2 D-alanine + ATP = D-alanyl-D-alanine + ADP + phosphate + H(+) [RHEA:11224]
Member: UDP-N-acetylmuramate dehydrogenase (EC 1.3.1.98). Genes: murB (SAMN04488563_0023, A0A1H2FMU1)
  UDP-N-acetyl-alpha-D-muramate + NADP(+) = UDP-N-acetyl-3-O-(1-carboxyvinyl)-alpha-D-glucosamine + NADPH + H(+) [RHEA:12248]
Member: glutamate racemase (EC 5.1.1.3). Genes: murI (SAMN04488563_6547, A0A1H2LS65)
  L-glutamate = D-glutamate [RHEA:12813]
Member: UDP-N-acetylmuramoyl-L-alanine--D-glutamate ligase (EC 6.3.2.9). Genes: murD (SAMN04488563_5059, A0A1H2L4E3)
  UDP-N-acetyl-alpha-D-muramoyl-L-alanine + D-glutamate + ATP = UDP-N-acetyl-alpha-D-muramoyl-L-alanyl-D-glutamate + ADP + phosphate + H(+) [RHEA:16429]
Member: UDP-N-acetylglucosamine 1-carboxyvinyltransferase (EC 2.5.1.7). Genes: murA (SAMN04488563_2815, A0A1H2JL01)
  phosphoenolpyruvate + UDP-N-acetyl-alpha-D-glucosamine = UDP-N-acetyl-3-O-(1-carboxyvinyl)-alpha-D-glucosamine + phosphate [RHEA:18681]
Member: UDP-N-acetylmuramate--L-alanine ligase (EC 6.3.2.8). Genes: murC (SAMN04488563_5056, A0A1H2L4A3)
  UDP-N-acetyl-alpha-D-muramate + L-alanine + ATP = UDP-N-acetyl-alpha-D-muramoyl-L-alanine + ADP + phosphate + H(+) [RHEA:23372]
Member: UDP-N-acetylmuramoyl-L-alanyl-D-glutamate--2,6-diaminopimelate ligase (EC 6.3.2.13). Genes: murE (SAMN04488563_5062, A0A1H2L5R0)
  UDP-N-acetyl-alpha-D-muramoyl-L-alanyl-D-glutamate + meso-2,6-diaminopimelate + ATP = UDP-N-acetyl-alpha-D-muramoyl-L-alanyl-gamma-D-glutamyl-meso-2,6-diaminopimelate + ADP + phosphate + H(+) [RHEA:23676]
Member: UDP-N-acetylmuramoyl-tripeptide--D-alanyl-D-alanine ligase (EC 6.3.2.10). Genes: murF (SAMN04488563_5061, A0A1H2L4F2)
  D-alanyl-D-alanine + UDP-N-acetyl-alpha-D-muramoyl-L-alanyl-gamma-D-glutamyl-meso-2,6-diaminopimelate + ATP = UDP-N-acetyl-alpha-D-muramoyl-L-alanyl-gamma-D-glutamyl-meso-2,6-diaminopimeloyl-D-alanyl-D-alanine + ADP + phosphate + H(+) [RHEA:28374]
Member: phospho-N-acetylmuramoyl-pentapeptide-transferase (EC 2.7.8.13). Genes: mraY (SAMN04488563_1411, A0A1H2I3S6), mraY (SAMN04488563_5060, A0A1H2L5Q4)
  UDP-N-acetyl-alpha-D-muramoyl-L-alanyl-gamma-D-glutamyl-meso-2,6-diaminopimeloyl-D-alanyl-D-alanine + di-trans,octa-cis-undecaprenyl phosphate = di-trans,octa-cis-undecaprenyl diphospho-N-acetyl-alpha-D-muramoyl-L-alanyl-D-glutamyl-meso-2,6-diaminopimeloyl-D-alanyl-D-alanine + UMP [RHEA:28386]
Member: undecaprenyldiphospho-muramoylpentapeptide beta-N-acetylglucosaminyltransferase (EC 2.4.1.227). Genes: murG (SAMN04488563_5057, A0A1H2L4D2)
  di-trans,octa-cis-undecaprenyl diphospho-N-acetyl-alpha-D-muramoyl-L-alanyl-D-glutamyl-meso-2,6-diaminopimeloyl-D-alanyl-D-alanine + UDP-N-acetyl-alpha-D-glucosamine = di-trans,octa-cis-undecaprenyl diphospho-[N-acetyl-alpha-D-glucosaminyl-(1->4)]-N-acetyl-alpha-D-muramoyl-L-alanyl-D-glutamyl-meso-2,6-diaminopimeloyl-D-alanyl-D-alanine + UDP + H(+) [RHEA:31227]
Other members. Genes: SAMN04488563_1368 (A0A1H2I115), SAMN04488563_1627 (A0A1H2IDH0), SAMN04488563_2625 (A0A1H2JF27), murJ (SAMN04488563_3280, A0A1H2K0B3)

Pathway: peptidoglycan biosynthesis (cell wall biogenesis) in Jiangella alkaliphila.
